Organism: Hanseniaspora opuntiae. Proteins placed by automatic annotation (unreviewed entries).

Sub-pathway: L-threonine from L-aspartate
Step 2 of 5: aspartate-semialdehyde dehydrogenase (EC 1.2.1.11). Genes: AWRI3578_g3652 (A0A1E5R3Z9)
  L-aspartate 4-semialdehyde + phosphate + NADP(+) = 4-phospho-L-aspartate + NADPH + H(+) [RHEA:24284]
Step 3 of 5: homoserine dehydrogenase (EC 1.1.1.3). Genes: AWRI3578_g498 (A0A1E5RWS2)
  L-homoserine + NADP(+) = L-aspartate 4-semialdehyde + NADPH + H(+) [RHEA:15761]
Step 4 of 5: homoserine kinase (EC 2.7.1.39). Genes: AWRI3578_g2788 (A0A1E5R9N9)
  L-homoserine + ATP = O-phospho-L-homoserine + ADP + H(+) [RHEA:13985]
Step 5 of 5: threonine synthase (EC 4.2.3.1). Genes: AWRI3578_g3482 (A0A1E5R6I7)
  O-phospho-L-homoserine + H2O = L-threonine + phosphate [RHEA:10840]

Pathway: L-threonine biosynthesis (amino-acid biosynthesis) in Hanseniaspora opuntiae.
